Inositol 1,4,5-trisphosphate receptor type 1 (Itpr1, UniProt Q62869)

Organism: Rattus norvegicus
Copies in the complex: 4

Transport
Calcium: Endoplasmic Reticulum => Cytoplasm; transporter in Endoplasmic Reticulum Membrane
Calcium: Endoplasmic Reticulum => Cardiomyocyte, Cytosol; transporter in Endoplasmic Reticulum

Regulation
Inositol 1,4,5-trisphosphate activates (+) Inositol 1,4,5-trisphosphate receptor type 1
Inositol 1,4,5-trisphosphate receptor type 1 activates (+) Calcium
Diacylglycerol activates (+) Inositol 1,4,5-trisphosphate receptor type 1
IP3 activates (+) Inositol 1,4,5-trisphosphate receptor type 1

Function
Intracellular channel that mediates calcium release from the endoplasmic reticulum following stimulation by inositol 1,4,5-trisphosphate. Involved in the regulation of epithelial secretion of electrolytes and fluid through the interaction with AHCYL1 Plays a role in ER stress-induced apoptosis. Cytoplasmic calcium released from the ER triggers apoptosis by the activation of CaM kinase II, eventually leading to the activation of downstream apoptosis pathways.